MapMan bin: RNA processing > RNA 3'-end processing > mRNA polyadenylation > Cleavage Factor I (CF-Im) complex
Species: Utricularia gibba
Database: MapMan bin assignment (PLAZA 5.0)
Identifier: 16.3.1.4
Parent bin: RNA processing > RNA 3'-end processing > mRNA polyadenylation
Child terms with annotated genes: RNA processing > RNA 3'-end processing > mRNA polyadenylation > Cleavage Factor I (CF-Im) complex > component CPFS5/CFIm25 (4); RNA processing > RNA 3'-end processing > mRNA polyadenylation > Cleavage Factor I (CF-Im) complex > component CPFS6/CFIm68 (2)

RNA processing > RNA 3'-end processing > mRNA polyadenylation > Cleavage Factor I (CF-Im) complex > component CPFS5/CFIm25 (4):
unitig_0.g2484 unitig_52.g17749 unitig_699.g19289 unitig_0.g2780

RNA processing > RNA 3'-end processing > mRNA polyadenylation > Cleavage Factor I (CF-Im) complex > component CPFS6/CFIm68 (2):
unitig_22.g6944 unitig_8.g2916
